MapMan bin: Protein homeostasis > protein quality control > cytosolic  Hsp70 chaperone system > Hsp40 ATPase-stimulating co-chaperone activities > DnaJ type-III molecular co-chaperone activities > molecular co-chaperone *(DjC52)
Species: Solanum tuberosum
Database: MapMan bin assignment (Mercator4 v7, UniTato)
Identifier: 19.1.5.2.3.9
Parent bin: Protein homeostasis > protein quality control > cytosolic  Hsp70 chaperone system > Hsp40 ATPase-stimulating co-chaperone activities > DnaJ type-III molecular co-chaperone activities

Genes assigned to this bin (1):
- Soltu.DM.08G003660
